Propanoate degradation in Pandoraea thiooxydans

Class: Organic acid metabolism. Proteins placed by automatic annotation (unreviewed entries).

Member: aconitate hydratase (EC 4.2.1.3); 2-methylcitrate dehydratase (EC 4.2.1.79). Genes: prpD (ABW99_02150, A0A0G3EJJ2)
  citrate = D-threo-isocitrate [RHEA:10336]
  (2S,3S)-2-methylcitrate = 2-methyl-cis-aconitate + H2O [RHEA:17725]
Member: methylisocitrate lyase (EC 4.1.3.30). Genes: prpB (ABW99_02140, A0A0G3ER72)
  (2S,3R)-3-hydroxybutane-1,2,3-tricarboxylate = pyruvate + succinate [RHEA:16809]
